Starch biosynthesis in Volvox carteri

Organism: Volvox carteri. PlantSEED functional roles with their genes and reactions; genes were assigned by protein similarity to curated Arabidopsis enzymes.

Glucose-1-phosphate adenylyltransferase (EC 2.7.7.27)
  genes: Vocar20005577m, Vocar20008894m
  ATP + H+ + Glucose-1-phosphate <=> PPi + ADPglucose
Starch synthase, ADP-glucose transglucosylase (EC 2.4.1.21)
  genes: Vocar20003880m, Vocar20008023m, Vocar20009998m, Vocar20002632m, Vocar20010278m, Vocar20006355m, Vocar20008500m
  ADP => ADPglucose
Phosphoglucomutase (EC 5.4.2.2)
  genes: Vocar20002452m
  Glucose-1-phosphate <=> alpha-D-Glucose 6-phosphate
Glucose-6-phosphate isomerase (EC 5.3.1.9)
  genes: Vocar20007855m
  beta-D-Glucose 6-phosphate <=> D-fructose-6-phosphate
  alpha-D-Glucose 6-phosphate <=> beta-D-Fructose 6-phosphate
1,4-alpha-glucan (starch) branching enzyme, GH-13-type (EC 2.4.1.18)
  genes: Vocar20007338m, Vocar20002436m, Vocar20015251m
  1-4-alpha-D-Glucan <=> Starch

Class: Carbohydrates

MetaCyc pathways covered: starch biosynthesis